MapMan bin: Protein modification > lipidation > glycophosphatidylinositol (GPI) anchor addition > GPI pre-assembly
Species: Sequoiadendron giganteum
Database: MapMan bin assignment (PLAZA 5.0)
Identifier: 18.3.4.1
Parent bin: Protein modification > lipidation > glycophosphatidylinositol (GPI) anchor addition
Child terms with annotated genes: Protein modification > lipidation > glycophosphatidylinositol (GPI) anchor addition > GPI pre-assembly > GPI N-acetylglucosamine transferase complex (9); Protein modification > lipidation > glycophosphatidylinositol (GPI) anchor addition > GPI pre-assembly > N-acetylglucosaminyl-phosphatidylinositol de-N-acetylase (PIG-L) (1); Protein modification > lipidation > glycophosphatidylinositol (GPI) anchor addition > GPI pre-assembly > mannosyltransferase-I complex (2); Protein modification > lipidation > glycophosphatidylinositol (GPI) anchor addition > GPI pre-assembly > mannosyltransferase-II (PIG-V) (3); Protein modification > lipidation > glycophosphatidylinositol (GPI) anchor addition > GPI pre-assembly > phosphoethanolamine transferase-I (PIG-N) (2); Protein modification > lipidation > glycophosphatidylinositol (GPI) anchor addition > GPI pre-assembly > phosphoethanolamine transferase-II (PIG-F) (1); Protein modification > lipidation > glycophosphatidylinositol (GPI) anchor addition > GPI pre-assembly > phosphodiesterase (PIG-O) (1)

Protein modification > lipidation > glycophosphatidylinositol (GPI) anchor addition > GPI pre-assembly > GPI N-acetylglucosamine transferase complex (9):
SEGI_06024, SEGI_08983, SEGI_09087, SEGI_12529, SEGI_24883, SEGI_30027, SEGI_31162, SEGI_33053, SEGI_40785

Protein modification > lipidation > glycophosphatidylinositol (GPI) anchor addition > GPI pre-assembly > N-acetylglucosaminyl-phosphatidylinositol de-N-acetylase (PIG-L) (1):
SEGI_12631

Protein modification > lipidation > glycophosphatidylinositol (GPI) anchor addition > GPI pre-assembly > mannosyltransferase-I complex (2):
SEGI_01084, SEGI_33873

Protein modification > lipidation > glycophosphatidylinositol (GPI) anchor addition > GPI pre-assembly > mannosyltransferase-II (PIG-V) (3):
SEGI_23646, SEGI_38936, SEGI_23095

Protein modification > lipidation > glycophosphatidylinositol (GPI) anchor addition > GPI pre-assembly > phosphoethanolamine transferase-I (PIG-N) (2):
SEGI_27782, SEGI_37358

Protein modification > lipidation > glycophosphatidylinositol (GPI) anchor addition > GPI pre-assembly > phosphoethanolamine transferase-II (PIG-F) (1):
SEGI_14369

Protein modification > lipidation > glycophosphatidylinositol (GPI) anchor addition > GPI pre-assembly > phosphodiesterase (PIG-O) (1):
SEGI_14972
